Organism: Ananas comosus
Source: MapMan bin assignment (PLAZA 5.0)

Large subunit gamma (1):
- Aco000952

Large subunit beta (1):
LOC109708923

Medium subunit mu (1):
LOC109717620

Small subunit sigma (2):
- Aco005065
- Aco007225

MapMan bin: Vesicle trafficking > post-Golgi trafficking > clathrin coated vesicle (CCV) machinery > AP-1 trans-Golgi network cargo adaptor complex
Identifier: 22.3.1.2
Parent bin: Vesicle trafficking > post-Golgi trafficking > clathrin coated vesicle (CCV) machinery
Child terms with annotated genes: Vesicle trafficking > post-Golgi trafficking > clathrin coated vesicle (CCV) machinery > AP-1 trans-Golgi network cargo adaptor complex > large subunit gamma (AP1G) (1); Vesicle trafficking > post-Golgi trafficking > clathrin coated vesicle (CCV) machinery > AP-1 trans-Golgi network cargo adaptor complex > large subunit beta (AP1/2B) (1); Vesicle trafficking > post-Golgi trafficking > clathrin coated vesicle (CCV) machinery > AP-1 trans-Golgi network cargo adaptor complex > medium subunit mu (AP1M) (1); Vesicle trafficking > post-Golgi trafficking > clathrin coated vesicle (CCV) machinery > AP-1 trans-Golgi network cargo adaptor complex > small subunit sigma (AP1S) (2)
